KDO(2)-lipid A biosynthesis in Phytopseudomonas straminea

Class: Glycolipid biosynthesis. Proteins placed by automatic annotation (unreviewed entries).

Sub-pathway: KDO(2)-lipid A from CMP-3-deoxy-D-manno-octulosonate and lipid IV(A)
Step 3 of 4: Kdo2-lipid IVA acyltransferase (EC 2.3.1.241). Genes: lpxL (SAMN05216372_103298, A0A1I1UEM3)
  an alpha-Kdo-(2->4)-alpha-Kdo-(2->6)-lipid IVA + a fatty acyl-[ACP] = an alpha-Kdo-(2->4)-alpha-Kdo-(2->6)-(acyl)-lipid IVA + holo-[ACP] [RHEA:69396]

Not placed at a step:
Other members. Genes: acpP (SAMN05216372_102100, A0A1I1T4J2)
